PKA-mediated phosphorylation of CREB

Organism: Plasmodium falciparum
Source: Reactome R-PFA-111931

Inferred computationally, by protein orthology, from the curated human pathway; names of forms and residue numbers follow that pathway's proteins.

Evidence (PubMed): 15337521, 16125054

Part of: Calmodulin induced events
Child pathways:
- PKA activation

Members (sub-pathways included) (4): PF3D7_0724000, PF3D7_0934800, PKG, Q7KQK0